# O-Antigen nucleotide sugar biosynthesis - Streptococcus sanguinis
KEGG pathway ssa00541
Organism: Streptococcus sanguinis (Prokaryotes > Bacteria > Bacilli > Streptococcus)
Genes are placed on KEGG's reference pathway by orthology. The organism may not use every step.
Class: Metabolism > Glycan biosynthesis and metabolism

The O-antigen is a repetitive glycan polymer with a repeat unit of two to six sugar residues, and comprises the outermost and immunogenic domain of the lipopolysaccharide (map00540). Most of the sugar residues are derived from nucleotide sugars and the genes for their biosynthesis seem to be well conserved among Gram-negative bacterial species. They include UDP-sugars synthesized from Glc-1P via UDP-Glc or from GlcNAc-1P via UDP-GlcNAc, GDP-sugars synthesized from Fru-6P via GDP-Man, and dTDP-sugars and CDP-sugars synthesized from Glc-1P via dTDP-Glc and CDP-Glc, respectively. CMP-sugars are also synthesized from UDP-GlcNAc. The O-antigen nucleotide sugar biosynthesis genes often form gene clusters with glycosyltransferase genes and other processing genes such as for translocation and polymerization.

[dTDP-L-Rha biosynthesis, Glc-1P => dTDP-L-Rha (module M00793, complete in this genome)]
Step 1: D-Glucose 1-phosphate => dTDP-glucose. dTTP + D-Glucose 1-phosphate <=> Diphosphate + dTDP-glucose (R02328, EC 2.7.7.24). Catalysed by glucose-1-phosphate thymidylyltransferase: rmlA (SSA_1411).
Step 2: dTDP-glucose => dTDP-4-oxo-6-deoxy-D-glucose. dTDP-glucose <=> dTDP-4-oxo-6-deoxy-D-glucose + H2O (R06513, EC 4.2.1.46). Catalysed by dTDP-glucose 4,6-dehydratase: rmlB (SSA_1409).
Step 3: dTDP-4-oxo-6-deoxy-D-glucose <=> dTDP-4-dehydro-beta-L-rhamnose (R06514, EC 5.1.3.13). Catalysed by dTDP-4-dehydrorhamnose 3,5-epimerase: rmlC (SSA_1410).
Step 4: dTDP-4-dehydro-beta-L-rhamnose => dTDP-L-rhamnose. dTDP-L-rhamnose + NADP+ <=> dTDP-4-dehydro-beta-L-rhamnose + NADPH + H+ (R02777, EC 1.1.1.133). Catalysed by dTDP-4-dehydrorhamnose reductase: rmlD (SSA_0858).

[Further reactions]
  UDP-N-acetyl-alpha-D-glucosamine => UDP-2-acetamido-4-dehydro-2,6-dideoxyglucose. UDP-N-acetyl-alpha-D-glucosamine <=> UDP-2-acetamido-4-dehydro-2,6-dideoxyglucose + H2O (R10266, EC 4.2.1.135). Catalysed by UDP-N-acetylglucosamine 4,6-dehydratase: capD (SSA_2221).
  UDP-N-acetyl-alpha-D-glucosamine <=> UDP-N-acetyl-D-mannosamine (R00420, EC 5.1.3.14). Catalysed by UDP-N-acetylglucosamine 2-epimerase (non-hydrolysing): epsC (SSA_0178).
  D-Glucose 1-phosphate <=> UDP-glucose. UTP + D-Glucose 1-phosphate <=> Diphosphate + UDP-glucose (R00289, EC 2.7.7.9). Catalysed by UTP--glucose-1-phosphate uridylyltransferase: galU (SSA_2169).
  N-Acetyl-alpha-D-glucosamine 1-phosphate => UDP-N-acetyl-alpha-D-glucosamine. UTP + N-Acetyl-alpha-D-glucosamine 1-phosphate <=> Diphosphate + UDP-N-acetyl-alpha-D-glucosamine (R00416, EC 2.7.7.23). Catalysed by bifunctional UDP-N-acetylglucosamine pyrophosphorylase / glucosamine-1-phosphate N-acetyltransferase: glmU (SSA_1642).

[Other genes on the map]
  galE (SSA_1010): UDP-glucose 4-epimerase, putative [K01784; EC 5.1.3.2]
  pmi (SSA_0781): Mannose-6-phosphate isomerase, putative [K01809; EC 5.3.1.8]

[Compounds on the reference map, across all species]
UDP-glucose; UDP-N-acetyl-alpha-D-glucosamine; UDP-alpha-D-galactose; D-Fructose 6-phosphate; GDP-mannose; D-Glucose 1-phosphate; CMP-N-acetylneuraminate; UDP-glucuronate; UDP-N-acetyl-D-galactosamine; N-Acetylneuraminate; D-Mannose 6-phosphate; GDP-L-fucose; CDP-glucose; UDP-D-galacturonate; D-Mannose 1-phosphate; N-Acetyl-D-mannosamine; dTDP-4-dehydro-beta-L-rhamnose; dTDP-glucose; UDP-N-acetyl-D-mannosamine; CDP-4-dehydro-6-deoxy-D-glucose; GDP-4-dehydro-6-deoxy-D-mannose; CDP-abequose; UDP-L-iduronate; GDP-6-deoxy-D-talose; GDP-6-deoxy-D-mannose; dTDP-6-deoxy-beta-L-talose; dTDP-L-rhamnose; CDP-3,6-dideoxy-D-glucose; CDP-3,6-dideoxy-D-mannose; UDP-alpha-D-galactofuranose; dTDP-4-amino-4,6-dideoxy-D-glucose; CDP-4-dehydro-3,6-dideoxy-D-glucose; dTDP-4-amino-4,6-dideoxy-D-galactose; N-Acetyl-alpha-D-glucosamine 1-phosphate; UDP-N-acetyl-2-amino-2-deoxy-D-glucuronate; UDP-2-acetamido-4-dehydro-2,6-dideoxyglucose; UDP-2-acetamido-4-amino-2,4,6-trideoxy-alpha-D-glucose; dTDP-4-acetamido-4,6-dideoxy-D-glucose; UDP-N-acetyl-D-mannosaminouronate; dTDP-D-fucose; dTDP-4-oxo-6-deoxy-D-glucose; dTDP-3-oxo-6-deoxy-D-glucose; dTDP-3-amino-3,6-dideoxy-D-glucose; UDP-N-acetyl-D-galactosaminuronic acid; CDP-4-dehydro-3,6-dideoxy-D-glucose epimer; CDP-ascarylose; UDP-2,3-diacetamido-2,3-dideoxy-alpha-D-glucuronate; UDP-2,3-diacetamido-2,3-dideoxy-alpha-D-mannuronate; UDP-2-acetamido-2,6-dideoxy-beta-L-arabino-hexos-4-ulose; dTDP-3-amino-3,6-dideoxy-alpha-D-galactopyranose; dTDP-3-dehydro-6-deoxy-alpha-D-galactopyranose; UDP-4-amino-4,6-dideoxy-N-acetyl-beta-L-altrosamine; UDP-2,4-bis(acetamido)-2,4,6-trideoxy-beta-L-altropyranose; 2,4-Bis(acetamido)-2,4,6-trideoxy-beta-L-altropyranose; Pseudaminic acid; CMP-pseudaminic acid; dTDP-3-acetamido-3,6-dideoxy-alpha-D-galactopyranose; UDP-2-acetamido-3-amino-2,3-dideoxy-alpha-D-glucuronate; UDP-2-acetamido-2-deoxy-alpha-D-ribo-hex-3-uluronate; dTDP-4-acetamido-4,6-dideoxy-alpha-D-galactose; GDP-4-dehydro-3,6-dideoxy-alpha-D-mannose; GDP-beta-L-colitose; GDP-4-amino-4,6-dideoxy-alpha-D-mannose; GDP-4-acetamido-4,6-dideoxy-alpha-D-mannose; dTDP-alpha-D-fucofuranose; UDP-2-acetamido-2,6-dideoxy-beta-L-talose; UDP-2-acetamido-2,6-dideoxy-beta-L-lyxo-4-hexulose; UDP-N-acetyl-beta-L-fucosamine; UDP-2-acetamido-2-deoxy-alpha-D-galacturonamide; UDP-2,3-dideoxy-2-acetamido-3-acetamidino-alpha-D-mannuronic acid; UDP-2-acetamido-4-(D-alanylamino)-2,4,6-trideoxy-alpha-D-glucopyranose; UDP-2-acetamido-4-(D-alanylamino)-2,4,6-trideoxy-alpha-D-mannopyranose; 2-Acetamido-4-(D-alanylamino)-2,4,6-trideoxy-D-mannopyranose; 5-N-Acetyl-7-N-(D-alanyl)-legionaminic acid; CMP-5-N-acetyl-7-N-(D-alanyl)-legionaminic acid; UDP-2,4-diacetamido-2,4,6-trideoxy-beta-L-idose; UDP-2,4-diacetamido-2,4,6-trideoxy-beta-L-gulose; 2,4-Diacetamido-2,4,6-trideoxy-beta-L-gulose; 5,7-Diacetamido-3,5,7,9-tetradeoxy-L-glycero-D-galacto-non-2-ulosonic acid; CMP-5,7-diacetamido-3,5,7,9-tetradeoxy-L-glycero-D-galacto-non-2-ulosonic acid; dTDP-3-acetamido-3,6-dideoxy-alpha-D-glucose; UDP-2-acetamido-2,6-dideoxy-beta-L-mannose; UDP-2-acetamido-2,6-dideoxy-beta-L-glucose; UDP-2-acetamido-2,6-dideoxy-alpha-D-galactose; UDP-2-acetamido-2,6-dideoxy-alpha-D-glucose; UDP-2,6-dideoxy-2-acetamidino-beta-L-galactose; UDP-4-amino-4,6-dideoxy-N-acetyl-beta-L-idosamine; GDP-N-formyl-alpha-D-perosamine; UDP-2-acetamido-4-amino-2,4,6-trideoxy-D-galactose; UDP-2-acetamido-2-deoxy-L-altruronic acid

[Modules complete in this genome]
  dTDP-L-Rha biosynthesis, Glc-1P => dTDP-L-Rha (M00793)

[Related pathways]
  Amino sugar and nucleotide sugar metabolism
